chaperones and co-chaperones > HSP60s > cytosolic > chaperones
Physcomitrium patens, MapMan bin assignment (MapMan 3, cosmoss V1.6)

Identifier: 29.6.2.2.1.1
Parent bin: chaperones and co-chaperones > HSP60s > cytosolic > chaperones

Genes assigned to this bin (16):
- Pp1s116_55V6.1
- Pp1s130_213V6.1
- Pp1s138_31V6.1
- Pp1s141_125V6.1
- Pp1s200_112V6.1
- Pp1s200_112V6.2
- Pp1s201_109V6.1
- Pp1s241_103V6.1
- Pp1s29_54V6.1
- Pp1s29_54V6.2
- Pp1s307_63V6.1
- Pp1s318_64V6.1
- Pp1s39_248V6.1
- Pp1s419_39V6.1
- Pp1s56_219V6.1
- Pp1s97_11V6.1
